A KEGG organism pathway
Organism: Sphingomonas suaedae (Prokaryotes > Bacteria > Alphaproteobacteria > Sphingomonas)
Projected from a reference pathway through KEGG orthologs, so not all of it need apply to this organism.

Reactions
- L-Tyrosine <=> 3-(4-Hydroxyphenyl)pyruvate. L-Tyrosine + 2-Oxoglutarate <=> 3-(4-Hydroxyphenyl)pyruvate + L-Glutamate (R00734, EC 2.6.1.1, 2.6.1.9). Catalysed by aspartate aminotransferase: FPZ54_14335; histidinol-phosphate aminotransferase: FPZ54_15545.

The pathway described above: Novobiocin biosynthesis - Sphingomonas suaedae
KEGG pathway ssua00401
Class: Metabolism > Biosynthesis of other secondary metabolites
